Pathway: Arginine and proline metabolism - Archaeoglobus fulgidus DSM 8774
KEGG pathway afg00330
Organism: Archaeoglobus fulgidus DSM 8774 (Prokaryotes > Archaea > Methanobacteriota > Archaeoglobus)
Projected from a reference pathway through KEGG orthologs, so not all of it need apply to this organism.
Class: Metabolism > Amino acid metabolism

[Polyamine biosynthesis, arginine => agmatine => putrescine => spermidine (module M00133, complete in this genome)]
1) L-Arginine => Agmatine. L-Arginine <=> Agmatine + CO2 (R00566, EC 4.1.1.19). Catalysed by arginine decarboxylase: AFULGI_00026000, AFULGI_00026960.
2) Agmatine => Putrescine. Agmatine + H2O <=> Putrescine + Urea (R01157, EC 3.5.3.11). Catalysed by agmatinase: AFULGI_00007250.
3) New starting compound: S-Adenosyl-L-methionine => S-Adenosylmethioninamine. S-Adenosyl-L-methionine + H+ <=> S-Adenosylmethioninamine + CO2 (R00178, EC 4.1.1.50). Catalysed by S-adenosylmethionine decarboxylase: AFULGI_00018610.
4) S-Adenosylmethioninamine + Putrescine => Spermidine. S-Adenosylmethioninamine + Putrescine <=> 5'-Methylthioadenosine + Spermidine (R01920, EC 2.5.1.16). Catalysed by spermidine synthase: AFULGI_00026340.

[Further reactions]
* L-erythro-4-Hydroxyglutamate => (4R)-4-Hydroxy-2-oxoglutarate. L-erythro-4-Hydroxyglutamate + 2-Oxoglutarate <=> (4R)-4-Hydroxy-2-oxoglutarate + L-Glutamate (R05052, EC 2.6.1.1). Catalysed by aspartate aminotransferase: AFULGI_00023990, AFULGI_00026470.

[Other genes on the map]
* AFULGI_00013860: hypothetical protein [K28013; EC 4.3.1.12]

[Modules complete in this genome]
* Polyamine biosynthesis, arginine => agmatine => putrescine => spermidine (M00133)
